Cysteine and methionine metabolism in unclassified Bacteroides (metagenomic species pangenome msp_1482)
Subsystem of Gut microbiome atlas model msp_1482, a genome-scale metabolic model of unclassified Bacteroides (metagenomic species pangenome msp_1482). It holds 15 reactions.
The model file names no subsystems; reactions are grouped by the subsystem or pathway that their identifiers have in BiGG, VMH, KEGG or MetaCyc, so a group may be only a fragment of its pathway.

1. serine O-acetyltransferase (rxn00423), EC 2.3.1.30
   Acetyl-CoA + L-Serine -> CoA + O-Acetyl-L-serine  (cytosol)

2. L-Serine hydro-lyase (deaminating) (rxn00426), EC 4.3.1.17
   L-Serine <-> H2O + Dehydroalanine  (cytosol)

3. L-Cysteine L-homocysteine-lyase (deaminating) (rxn00566), EC 4.1.99.1, 4.4.1.1, 4.4.1.8
   H2O + L-Cysteine -> NH3 + Pyruvate + H2S  (cytosol)

4. L-Cystine Lysteine-lyase (deaminating) (rxn01735), EC 4.4.1.1, 4.4.1.8
   H2O + L-Cystine <-> NH3 + Pyruvate + Thiocysteine  (cytosol)

5. O-Acetyl-L-homoserine acetate-lyase (adding methanethiol) (rxn00952), EC 2.5.1.49, 4.2.99.8, 4.2.99.10
   H2S + O-Acetyl-L-homoserine -> Acetate + H+ + Homocysteine  (cytosol)

6. 5-Methyltetrahydrofolate:L-homocysteine S-methyltransferase (rxn00693), EC 2.1.1.13, 2.1.1.14
   5-Methyltetrahydrofolate + Homocysteine -> L-Methionine + Tetrahydrofolate  (cytosol)

7. ATP:L-methione S-adenosyltransferase (rxn00126), EC 2.5.1.6
   H2O + ATP + L-Methionine <-> Phosphate + PPi + S-Adenosyl-L-methionine  (cytosol)

8. S-Adenosyl-L-methionine:DNA (cytosine-5-)-methyltransferase (rxn06799), EC 2.1.1.37
   S-Adenosyl-L-methionine + DNA cytosine -> S-Adenosyl-homocysteine + H+ + DNA 5-methylcytosine  (cytosol)

9. S-Adenosyl-L-homocysteine homocysteinylribohydrolase (rxn00143), EC 3.2.2.9
   H2O + S-Adenosyl-homocysteine <-> Adenine + S-Ribosylhomocysteine  (cytosol)

10. Methylthioadenosine methylthioribohydrolase (rxn01021), EC 3.2.2.16, 3.2.2.9
   H2O + 5-Methylthioadenosine <-> Adenine + 5-Methylthio-D-ribose  (cytosol)

11. Acetyl-CoA:L-homoserine O-acetyltransferase (rxn01303), EC 2.3.1.31
   Acetyl-CoA + L-Homoserine -> CoA + O-Acetyl-L-homoserine  (cytosol)

12. O-Acetyl-L-homoserine acetate-lyase (adding methanethiol) (rxn06078), EC 2.5.1.49
   H2S2O3 + O-Acetyl-L-homoserine + trdrd -> Acetate + Sulfite + Homocysteine + trdox  (cytosol)

13. L-Cysteine:2-oxoglutarate aminotransferase (rxn00647), EC 2.6.1.3, 2.6.1.1
   2-Oxoglutarate + L-Cysteine <-> L-Glutamate + Mercaptopyruvate  (cytosol)

14. L-Cysteate:2-oxoglutarate aminotransferase (rxn01757), EC 2.6.1.1
   2-Oxoglutarate + L-Cysteate <-> L-Glutamate + 3-Sulfopyruvate  (cytosol)

15. 3-Sulfino-L-alanine:2-oxoglutarate aminotransferase (rxn01906), EC 2.6.1.1
   L-Glutamate + 3-Sulfinopyruvate -> 2-Oxoglutarate + 3-Sulfinoalanine  (cytosol)